Organism: Selaginella moellendorffii
Source: MapMan bin assignment (PLAZA 5.0)

Component EAF1 (1):
SMO308G0001

Component TRA1 (1):
SMO147G0347

MapMan bin: Chromatin organisation > post-translational histone modification > histone acetylation > NuA4 histone acetyltransferase complex > assembly platform
Identifier: 12.3.1.1.2
Parent bin: Chromatin organisation > post-translational histone modification > histone acetylation > NuA4 histone acetyltransferase complex
Child terms with annotated genes: Chromatin organisation > post-translational histone modification > histone acetylation > NuA4 histone acetyltransferase complex > assembly platform > platform component EAF1 (1); Chromatin organisation > post-translational histone modification > histone acetylation > NuA4 histone acetyltransferase complex > assembly platform > assembly platform component TRA1 (1)
